KBase model GCF_000800805.1: Peptidoglycan biosynthesis
Organism: Candidatus Methanoplasma termitum
3 reactions.
The model file names no subsystems; reactions are grouped by the subsystem or pathway that their identifiers have in BiGG, VMH, KEGG or MetaCyc, so a group may be only a fragment of its pathway.

- H2O + Bactoprenyl diphosphate => Phosphate + 2 H+ + Undecaprenylphosphate in the cytosol. Undecaprenyl-diphosphate phosphohydrolase (EC 3.6.1.27), no gene assigned.
- Undecaprenylphosphate + UDP-N-acetylmuramoyl-L-alanyl-D-glutamyl-6-carboxy-L-lysyl-D-alanyl- D-alanine => UMP + Undecaprenyl-diphospho-N-acetylmuramoyl-L-alanyl-D-glutamyl-meso-2-6-diaminopimeloyl-D-alanyl-D-alanine in the cytosol. UDP-N-acetylmuramoyl-L-alanyl-gamma-D-glutamyl-meso-2,6-diaminopimeloyl-D-alanyl-D-alanine:undecaprenyl-phosphate phospho-N-acetylmuramoyl-pentapeptide-transferase (EC 2.7.8.13), no gene assigned.
- UDP-N-acetylglucosamine + Undecaprenyl-diphospho-N-acetylmuramoyl-L-alanyl-D-glutamyl-meso-2-6-diaminopimeloyl-D-alanyl-D-alanine => UDP + Undecaprenyl-diphospho-N-acetylmuramoyl--N-acetylglucosamine-L-ala-D-glu-meso-2-6-diaminopimeloyl-D-ala-D-ala in the cytosol. UDP-N-acetyl-D-glucosamine:undecaprenyl-diphospho-N-acetylmuramoyl-L-alanyl-gamma-D-glutamyl-meso-2,6-diaminopimeloyl-D-alanyl-D-alanine 4-beta-N-acetylglucosaminlytransferase (EC 2.4.1.227), no gene assigned.